Organism: Ananas comosus
Source: MapMan bin assignment (PLAZA 5.0)

Genes assigned to this bin (1):
- Aco000825

MapMan bin: Protein translocation > peroxisome > importomer translocation system > cargo-receptor system > component Pex5
Identifier: 23.4.1.1.1
Parent bin: Protein translocation > peroxisome > importomer translocation system > cargo-receptor system
